Solute transport > carrier-mediated transport > ZIP family > metal cation transporter (ZIP13)
Physcomitrium patens, MapMan bin assignment (PLAZA 5.0)

Identifier: 24.2.11.2
Parent bin: Solute transport > carrier-mediated transport > ZIP family

Genes assigned to this bin (1):
- LOC112283625 (putative zinc transporter At3g08650)
